A KEGG organism pathway
Organism: Alteromonas stellipolaris R10SW13 (Prokaryotes > Bacteria > other Gammaproteobacteria > Alteromonas)
The steps and any description are KEGG's general ones. This genome's genes are matched to them by orthology.

Interactions and regulation (reference wiring, genes placed by orthology):
  Key: -> activation, -| inhibition, => induced expression, =| repressed expression, --- binding, -+- dissociation, ..> indirect effect, -/- lost interaction, ... state change.
  AVL56_02415 [nagZ]/AVL56_07305 [nagZ] -| AVL56_14490 [blaI] (indirect effect)
  AVL56_18900 [ampC] -| beta-Lactam antibiotics
  beta-Lactam antibiotics -| AVL56_02035 [mrcA]; AVL56_06460 [mrdA]; AVL56_15315 [ftsI]; the complex of AVL56_00970 [acrB] group (AVL56_00970 [acrB], AVL56_03435 [acrB], AVL56_06200 [acrB], AVL56_09120 [acrB], AVL56_18335 [acrB]) + AVL56_00965 [acrA] group (AVL56_00965 [acrA], AVL56_06195 [acrA], AVL56_09115 [acrA], AVL56_18330 [acrA]) + tolC/AVL56_02825 [oprM]
  beta-Lactam antibiotics -> AVL56_02910 [ampG] (indirect effect)
  beta-Lactam antibiotics -> AVL56_14495 [blaR1]
  AVL56_14495 [blaR1] -| AVL56_14490 [blaI]
  AVL56_02910 [ampG] -> AVL56_02415 [nagZ]/AVL56_07305 [nagZ] (indirect effect)
  AVL56_12995 [bla2] -| beta-Lactam antibiotics

Genes:
  AVL56_02910: MFS transporter [K08218]
  AVL56_02415: beta-hexosaminidase [K01207; EC 3.2.1.52]
  AVL56_07305: beta-hexosaminidase [K01207; EC 3.2.1.52]
  AVL56_18900: serine hydrolase [K01467; EC 3.5.2.6]
  AVL56_14495: energy transducer TonB [K02172]
  AVL56_14490: CopY family transcriptional repressor [K02171]
  AVL56_00965: efflux transporter periplasmic adaptor subunit [K03585]
  AVL56_06195: efflux transporter periplasmic adaptor subunit [K03585]
  AVL56_09115: efflux transporter periplasmic adaptor subunit [K03585]
  AVL56_18330: efflux transporter periplasmic adaptor subunit [K03585]
  AVL56_00970: multidrug transporter [K18138]
  AVL56_03435: multidrug transporter AcrB [K18138]
  AVL56_06200: acriflavin resistance protein [K18138]
  AVL56_09120: multidrug transporter AcrB [K18138]
  AVL56_18335: acriflavine resistance protein B [K18138]
  AVL56_02825: RND transporter [K18139]
  tolC (AVL56_03170): outer membrane channel protein [K12340]
  AVL56_02035: penicillin-sensitive transpeptidase [K05366; EC 2.4.99.28, 3.4.16.4]
  AVL56_06460: penicillin-binding protein 2 [K05515; EC 3.4.16.4]
  AVL56_15315: cell division protein FtsI [K03587; EC 3.4.16.4]
  AVL56_12995: hypothetical protein [K17837; EC 3.5.2.6]

The pathway described above: beta-Lactam resistance - Alteromonas stellipolaris R10SW13
KEGG pathway aaw01501
Class: Human Diseases > Drug resistance: antimicrobial
